# Biosynthesis of unsaturated fatty acids - Thermobispora bispora
KEGG pathway tbi01040
Organism: Thermobispora bispora (Prokaryotes > Bacteria > Actinomycetota > Thermobispora)
The steps and any description are KEGG's general ones. This genome's genes are matched to them by orthology.
Class: Metabolism > Lipid metabolism

Reactions
* Palmitoyl-CoA => Hexadecanoic acid. Palmitoyl-CoA + H2O <=> CoA + Hexadecanoic acid (R01274, EC 3.1.2.20). Catalysed by acyl-CoA thioesterase II: Tbis_2964.
* Stearoyl-CoA => Oleoyl-CoA. Stearoyl-CoA + 2 Ferrocytochrome b5 + Oxygen + 2 H+ <=> Oleoyl-CoA + 2 Ferricytochrome b5 + 2 H2O (R02222, EC 1.14.19.1). Catalysed by stearoyl-CoA desaturase (Delta-9 desaturase): Tbis_3156.
* Links Stearoyl-CoA and Oleoyl-CoA. Stearoyl-CoA + NADPH + H+ + Oxygen <=> Oleoyl-CoA + NADP+ + 2 H2O (R12048, EC 1.14.19.-). Catalysed by NADPH-dependent stearoyl-CoA 9-desaturase: Tbis_2658.
* Palmitoyl-CoA => Palmitoleoyl-CoA. Palmitoyl-CoA + 2 Ferrocytochrome b5 + Oxygen + 2 H+ <=> Palmitoleoyl-CoA + 2 Ferricytochrome b5 + 2 H2O (R12173, EC 1.14.19.1). Catalysed by stearoyl-CoA desaturase (Delta-9 desaturase): Tbis_3156.
